Phosphatidylinositol phosphate biosynthesis in Bos indicus x Bos taurus

Class: Phospholipid metabolism. Proteins placed by automatic annotation (unreviewed entries).

Member: phosphatidylinositol-4,5-bisphosphate 3-kinase (EC 2.7.1.153); non-specific serine/threonine protein kinase (EC 2.7.11.1); phosphatidylinositol 3-kinase (EC 2.7.1.137); phosphatidylinositol-4-phosphate 3-kinase (EC 2.7.1.154). Genes: ENSBIXG00000028227.1 (A0A4W2DNZ3)
  a 1,2-diacyl-sn-glycero-3-phospho-(1D-myo-inositol-4,5-bisphosphate) + ATP = a 1,2-diacyl-sn-glycero-3-phospho-(1D-myo-inositol-3,4,5-trisphosphate) + ADP + H(+) [RHEA:21292]
  L-seryl-[protein] + ATP = O-phospho-L-seryl-[protein] + ADP + H(+) [RHEA:17989]
  a 1,2-diacyl-sn-glycero-3-phospho-(1D-myo-inositol) + ATP = a 1,2-diacyl-sn-glycero-3-phospho-(1D-myo-inositol-3-phosphate) + ADP + H(+) [RHEA:12709]
  a 1,2-diacyl-sn-glycero-3-phospho-(1D-myo-inositol 4-phosphate) + ATP = a 1,2-diacyl-sn-glycero-3-phospho-(1D-myo-inositol-3,4-bisphosphate) + ADP + H(+) [RHEA:18373]
Member: phosphatidylinositol-4,5-bisphosphate 3-kinase (EC 2.7.1.153); non-specific serine/threonine protein kinase (EC 2.7.11.1). Genes: PIK3CB (A0A4W2DY00)
  a 1,2-diacyl-sn-glycero-3-phospho-(1D-myo-inositol-4,5-bisphosphate) + ATP = a 1,2-diacyl-sn-glycero-3-phospho-(1D-myo-inositol-3,4,5-trisphosphate) + ADP + H(+) [RHEA:21292]
  L-seryl-[protein] + ATP = O-phospho-L-seryl-[protein] + ADP + H(+) [RHEA:17989]
  1-octadecanoyl-2-(5Z,8Z,11Z,14Z)-eicosatetraenoyl-sn-glycero-3-phospho-1D-myo-inositol 4,5-bisphosphate + ATP = 1-octadecanoyl-2-(5Z,8Z,11Z,14Z-eicosatetraenoyl)-sn-glycero-3-phospho-(1D-myo-inositol 3,4,5-triphosphate) + ADP + H(+) [RHEA:43396]
Member: phosphatidylinositol-4,5-bisphosphate 3-kinase (EC 2.7.1.153); non-specific serine/threonine protein kinase (EC 2.7.11.1); phosphatidylinositol 3-kinase (EC 2.7.1.137). Genes: PIK3CA (A0A4W2DQB3)
  a 1,2-diacyl-sn-glycero-3-phospho-(1D-myo-inositol-4,5-bisphosphate) + ATP = a 1,2-diacyl-sn-glycero-3-phospho-(1D-myo-inositol-3,4,5-trisphosphate) + ADP + H(+) [RHEA:21292]
  L-seryl-[protein] + ATP = O-phospho-L-seryl-[protein] + ADP + H(+) [RHEA:17989]
  1-octadecanoyl-2-(5Z,8Z,11Z,14Z)-eicosatetraenoyl-sn-glycero-3-phospho-1D-myo-inositol 4,5-bisphosphate + ATP = 1-octadecanoyl-2-(5Z,8Z,11Z,14Z-eicosatetraenoyl)-sn-glycero-3-phospho-(1D-myo-inositol 3,4,5-triphosphate) + ADP + H(+) [RHEA:43396]
  a 1,2-diacyl-sn-glycero-3-phospho-(1D-myo-inositol) + ATP = a 1,2-diacyl-sn-glycero-3-phospho-(1D-myo-inositol-3-phosphate) + ADP + H(+) [RHEA:12709]
  1,2-dioctanoyl-sn-glycero-3-phospho-(1D-myo-inositol-4,5-bisphosphate) + ATP = 1,2-dioctanoyl-sn-glycero-3-phospho-(1D-myo-inositol-3,4,5-trisphosphate) + ADP + H(+) [RHEA:55632]
Member: phosphatidylinositol-4,5-bisphosphate 3-kinase (EC 2.7.1.153); phosphatidylinositol 3-kinase (EC 2.7.1.137). Genes: PIK3CD (A0A4W2CS93)
  a 1,2-diacyl-sn-glycero-3-phospho-(1D-myo-inositol-4,5-bisphosphate) + ATP = a 1,2-diacyl-sn-glycero-3-phospho-(1D-myo-inositol-3,4,5-trisphosphate) + ADP + H(+) [RHEA:21292]
  1-octadecanoyl-2-(5Z,8Z,11Z,14Z)-eicosatetraenoyl-sn-glycero-3-phospho-1D-myo-inositol 4,5-bisphosphate + ATP = 1-octadecanoyl-2-(5Z,8Z,11Z,14Z-eicosatetraenoyl)-sn-glycero-3-phospho-(1D-myo-inositol 3,4,5-triphosphate) + ADP + H(+) [RHEA:43396]
  a 1,2-diacyl-sn-glycero-3-phospho-(1D-myo-inositol) + ATP = a 1,2-diacyl-sn-glycero-3-phospho-(1D-myo-inositol-3-phosphate) + ADP + H(+) [RHEA:12709]
